Gluconeogenesis in Drosophila grimshawi

Class: Carbohydrate biosynthesis. Proteins placed by automatic annotation (unreviewed entries).

Member: fructose-bisphosphatase (EC 3.1.3.11). Genes: Dgri\GH13045 (Dgri_GH13045, B4JR72)
  beta-D-fructose 1,6-bisphosphate + H2O = beta-D-fructose 6-phosphate + phosphate [RHEA:11064]
Member: triose-phosphate isomerase (EC 5.3.1.1). Genes: Dgri\GH18391 (Dgri_GH18391, B4JET1)
  D-glyceraldehyde 3-phosphate = dihydroxyacetone phosphate [RHEA:18585]
Member: pyruvate carboxylase (EC 6.4.1.1). Genes: Dgri\GH20214 (Dgri_GH20214, B4J5U0), Dgri\GH21324 (Dgri_GH21324, B4J8A1)
  hydrogencarbonate + pyruvate + ATP = oxaloacetate + ADP + phosphate + H(+) [RHEA:20844]
